EMBL GEMs Sideroxydans lithotrophicus ES 1: Alanine and Aspartate Metabolism
Organism: Sideroxydans lithotrophicus ES 1
6 reactions and 6 genes.
The model file names no subsystems; reactions are grouped by the subsystem or pathway that their identifiers have in BiGG, VMH, KEGG or MetaCyc, so a group may be only a fragment of its pathway.

1. Alanine racemase (ALAR), EC 5.1.1.1
   L-Alanine ⇌ D-Alanine  (cytosol)
   Genes: WP_013030268.1

2. L-alanine transaminase (ALATA_L), EC 2.6.1.2
   2-Oxoglutarate + L-Alanine ⇌ L-Glutamate + Pyruvate  (cytosol)
   Genes: WP_083775065.1

3. Aspartate transaminase (ASPTA), EC 2.6.1.1
   2-Oxoglutarate + L-Aspartate ⇌ L-Glutamate + Oxaloacetate  (cytosol)
   Genes: WP_013029914.1 or WP_083775065.1

4. Aspartate semialdehyde dehydrogenase  irreversible (ASADi), EC 1.2.1.11
   4-Phospho-L-aspartate + H+ + NADPH → L-Aspartate 4-semialdehyde + NADP+ + Phosphate  (cytosol)
   Genes: WP_013030247.1

5. Asparagine synthase (glutamine-hydrolysing) (ASNS1), EC 6.3.5.4
   L-Aspartate + ATP + L-Glutamine + H2O → AMP + L-Asparagine + L-Glutamate + H+ + Diphosphate  (cytosol)
   Genes: WP_013029388.1

6. L-aspartate oxidase (ASPO1), EC 1.4.3.2
   L-Aspartate + H2O + O2 → Hydrogen peroxide + Ammonium + Oxaloacetate  (cytosol)
   Genes: WP_013029408.1